matairesinol biosynthesis

Organism: Brassica rapa FPsc
Source: Brapa_FPscCyc table of 20180702 (computationally predicted pathway/genome database)

Identifier: PWY-5466
Pathway class: Lignan Biosynthesis
Linked pathways: (+)-pinoresinol -> sesamin biosynthesis; coniferyl alcohol -> phenylpropanoid biosynthesis
Evidence in the reference record: computational

Summary (from the reference record of this pathway):
General background: Lignans are a group of dimeric and/or oligomeric plant natural compounds of phenylpropanoid origin. They represent a structurally highly diverse compound class that is characterized by a 8,8'-linkage found in the C6-C3 dimers of coniferyl alcohol or other cinnamoyl alcohols although other interunit linkages (e.g. 8-5', 8-O-4) may also occur. Lignans and lignins are biosynthesized in two major branches which descend from the phenylpropanoid pathway. During the conquest of land this pathway has been substantially advanced with consequences for derivative biosyntheses such as for lignins/lignans, hydrolyzable and condensed tannins and flavonoids. Lignans are widespread among the plant kingdom but have not been found in aquatic plants such as algae indicating their crucial contribution to adaptation and fitness of terrestrial plants [PMID 11423139]. The structural biopolymers lignins and lignans accomplish different tasks in plants, lignins are involved in structural support and lignans have been attributed to protection and defense as their primary physiological functions. Taken together lignins and lignans count for about 30% of carbon in vascular plants. Beside their recognized functions as defense compounds in plants some lignans have attracted the attention of scientists because of their application in medicine and human health. Lignans possess most effective health protective and curative properties and have been employed as antioxidants [PMID 14995053], anti-carcinogenic agents [PMID 10800470] [PMID 16311631] and phytoestrogens [PMID 15377220]. Lignans can be subdivided into several structural subfamilies. The matairesinol pathway is an excellent example for a pathway that not only contains several types of lignans but also gives rise to other lignan subfamilies. (+)-pinoresinol (a furofuran) is sequentially converted to (+)-lariciresinol (a benzylaryltetrahydrofuran), (-)-secoisolariciresinol (a dibenzylbutane) and (-)-matairesinol (a dibenzylbutyrolactone) which is an intermediate in the biosynthetic route towards podophyllotoxin (an aryltetrahydronaphthalene) (compare 6-methoxypodophyllotoxin biosynthesis). About the pathway: Most lignans are optically active which results from the stereo-specific linkage that builds the various dimers. The unique protein that mediates the regio- and stereospecificity of bimolecular phenoxy radical coupling to generate oligomeric lignans and polymeric lignins has been identified and characterized [PMID 8994027]. It could be demonstrated that this protein forms a multigene family in plants [PMID 12359517] which are not limited to the formation of lignans but has been found to be involved in other biosyntheses of various phenolics employing corresponding radicals. The protein named 'dirigent protein' (DP) does not express any catalytic activity and serves only to bind and orientate the coniferyl alcohol-derived free radicals [PMID 10859176] [PMID 16023845]. The first step of the biosynthesis therefore includes two proteins, one enzyme which may be a unspecific oxidase and/or laccase and the dirigent protein mediating the radical-radical coupling with two coniferyl alcohol radical substrates [PMID 12135368] [PMID 14992596]. Two distinct enzyme classes of (+)-pinoresinol/(+)-lariciresinol reductase (PLR) have been identified that catalyze the second step in the matairesinol biosynthesis. Those enzymes are bifunctional and catalyze the enantioselective reduction of (+)-pinoresinol and (+)-lariciresinol towards (-)-secoisolaricinol as discovered in Forsythia [PMID 8910615] - left branch of the pathway- or engenders the formation of the opposite enantiomer (+)-secoisolariciresinol from (-)-pinoresinol and (-)-lariciresinol intermediates as demonstrated in western red cedar [PMID 9872995] - right branch of the pathway. Those enantiospecific enzymes have also been found in different species of the same genus [PMID 15949826]. Another bifunctional enzyme, i.e. (-)-secoisolariciresinol dehydrogenase (SDH) affords the formation of (-)-matairesinol [PMID 2037574] via the stable intermediate (-)-lactol [PMID 11278426]. The reaction mechanism was investigated in detail by means of the crystallized protein and it was shown that a catalytic triad with a strictly conserved tyrosine residue [PMID 15653677] was essential for catalytic activity [PMID 16493463].

Reaction steps:
1. 2 coniferyl alcohol + hydrogen peroxide => 2 coniferyl alcohol radical + 2 H2O (EC 1.11.1.7; RXN-17352)
   no enzyme is linked to this step in the database
2. 4 coniferyl alcohol + dioxygen => 4 coniferyl alcohol radical + 2 H2O (EC 1.10.3.2; RXN-17351)
   no enzyme is linked to this step in the database
3. 2 coniferyl alcohol radical => (+)-pinoresinol (EC 1.10.3.-; RXN-8677)
   no enzyme is linked to this step in the database
   follows step 1
4. H+ + (+)-pinoresinol + NADPH => (+)-lariciresinol + NADP+ (EC 1.23.1.1; RXN-8678)
   enzyme: (+)-pinoresinol reductase, encoded by Brara.E01741, Brara.I02648
5. (+)-lariciresinol + NADPH + H+ => (-)-secoisolariciresinol + NADP+ (EC 1.23.1.2; RXN-8679)
   no enzyme is linked to this step in the database
6. (-)-secoisolariciresinol + NAD+ => H+ + (3R,4R)-3,4-bis(4-hydroxy-3-methoxybenzyl)tetrahydro-2-furanol + NADH (EC 1.1.1; RXN-8680)
   enzyme: (-)-secoisolariciresinol dehydrogenase, encoded by Brara.I00208
7. (3R,4R)-3,4-bis(4-hydroxy-3-methoxybenzyl)tetrahydro-2-furanol + NAD+ => H+ + (-)-matairesinol + NADH (EC 1.1.1.-; RXN-8681)
   enzyme: (-)-lactol dehydrogenase, encoded by Brara.I00208
8. 2 coniferyl alcohol radical => (-)-pinoresinol (RXN-17353)
   no enzyme is linked to this step in the database
   follows step 2, 1
9. (-)-pinoresinol + NADPH + H+ => (-)-lariciresinol + NADP+ (EC 1.23.1.3; RXN-8683)
   enzyme: (-)-pinoresinol reductase, encoded by Brara.E01741, Brara.I02648
10. (-)-lariciresinol + NADPH + H+ => (+)-secoisolariciresinol + NADP+ (EC 1.23.1.4; RXN-8684)
   no enzyme is linked to this step in the database

Genes (3): Brara.E01741, Brara.I02648, Brara.I00208
